UDP-alpha-D-glucuronate biosynthesis in Idiomarina aquatica

Class: Nucleotide-sugar biosynthesis. Proteins placed by automatic annotation (unreviewed entries).

Sub-pathway: UDP-alpha-D-glucuronate from UDP-alpha-D-glucose
Step 1 of 1: UDP-glucose 6-dehydrogenase (EC 1.1.1.22). Genes: DEU29_102152 (A0A4R6PNU0)
  UDP-alpha-D-glucose + 2 NAD(+) + H2O = UDP-alpha-D-glucuronate + 2 NADH + 3 H(+) [RHEA:23596]
